Fanconi anemia pathway - Aythya fuligula (tufted duck)
KEGG pathway aful03460
Organism: Aythya fuligula (tufted duck) (Eukaryotes > Animals > Birds > Anseriformes)
Projected from a reference pathway through KEGG orthologs, so not all of it need apply to this organism.
Class: Genetic Information Processing > Replication and repair

The Fanconi anemia pathway is required for the efficient repair of damaged DNA, especially interstrand cross-links (ICLs). DNA ICL is directly recognized by FANCM and associated proteins, that recruit the FA core complex. The FA core complex monoubiquitinates FANCD2 and FANCI. The monoubiquitinated FANCD2/FANCI becomes an active form and interacts with a series of DNA repair proteins and facilitates downstream repair pathways. Fanconi anemia is caused by mutations in one of at least 13 FA genes and is characterized by congenital growth abnormalities, bone marrow failure and cancer predisposition.

## Interactions and regulation (reference wiring, genes placed by orthology)
* The complex of ATRIP + ATR phosphorylates FANCM, FANCA, FANCG and FANCI.
* FANCM binds FAAP24 and CENPX/116497691 [APITD1].
* FAAP24 binds TELO2.
* TELO2 activates ATR.
* ATR phosphorylates BRCA1.
* The complex of USP1 + WDR48 inhibits FANCL.
* The complex of FANCM + FANCG + FANCL + FAAP100 + FANCA + FANCB + UBE2T + CENPX/116497691 [APITD1] + FANCC + FAAP24 + HES4/HES1 + FANCE + FANCF ubiquitinates FANCI and FANCD2.
* FANCD2 activates BRCA2 and FAN1.
* BRCA2 activates RAD51.
* FAN1 activates the complex of MLH1 + PMS2.
* The complex of BLM + RMI1 + RMI2 + TOP3A/TOP3B binds FANCM and RPA1/RPA2/RPA3.
* BRIP1 binds the complex of PALB2 + BRCA2.
* BRIP1 activates the complex of MLH1 + PMS2.
* The complex of PALB2 + BRCA2 activates RAD51C.

## Genes
* ATRIP (116493085): ATR-interacting protein [K10905]
* ATR (116492555): LOW QUALITY PROTEIN: serine/threonine-protein kinase ATR [K06640; EC 2.7.11.1]
* FANCM (116489442): Fanconi anemia group M protein [K10896]
* FAAP24 (116493818): Fanconi anemia core complex-associated protein 24 isoform X1 [K10898]
* 116497691: centromere protein S-like [K11511]
* CENPX (116496393): centromere protein X [K15360]
* TELO2 (116495368): telomere length regulation protein TEL2 homolog [K11137]
* HES4 (116497606): LOW QUALITY PROTEIN: transcription factor HES-4 [K06054]
* HES1 (116492614): LOW QUALITY PROTEIN: transcription factor HES-1 [K06054]
* FAAP100 (116496730): Fanconi anemia core complex-associated protein 100 isoform X1 [K10993]
* FANCA (116494036): Fanconi anemia group A protein [K10888]
* FANCB (116495662): Fanconi anemia group B protein [K10889]
* FANCC (116500765): Fanconi anemia group C protein [K10890]
* FANCE (116498686): Fanconi anemia group E protein [K10892]
* FANCF (116489965): Fanconi anemia group F protein [K10893]
* FANCG (116500779): Fanconi anemia group G protein [K10894]
* FANCL (116487711): E3 ubiquitin-protein ligase FANCL isoform X1 [K10606; EC 2.3.2.27]
* WDR48 (116485743): WD repeat-containing protein 48 [K15361]
* USP1 (116491784): ubiquitin carboxyl-terminal hydrolase 1 [K11832; EC 3.4.19.12]
* UBE2T (116498799): ubiquitin-conjugating enzyme E2 T [K13960; EC 2.3.2.23]
* FANCI (116493466): Fanconi anemia group I protein isoform X1 [K10895]
* FANCD2 (116493237): Fanconi anemia group D2 protein [K10891]
* BRCA2 (116499758): breast cancer type 2 susceptibility protein isoform X1 [K08775]
* PALB2 (116495452): partner and localizer of BRCA2 [K10897]
* RAD51C (116497294): DNA repair protein RAD51 homolog 3 [K10870]
* RAD51 (116490270): DNA repair protein RAD51 homolog 1 [K04482]
* BRCA1 (116498528): breast cancer type 1 susceptibility protein isoform X1 [K10605; EC 2.3.2.27]
* BRIP1 (116497321): Fanconi anemia group J protein isoform X1 [K15362; EC 5.6.2.3]
* FAN1 (116493593): fanconi-associated nuclease 1 [K15363; EC 3.1.21.-, 3.1.4.1]
* MLH1 (116486530): DNA mismatch repair protein Mlh1 [K08734]
* PMS2 (116495455): mismatch repair endonuclease PMS2 [K10858]
* REV1 (116495202): DNA repair protein REV1 isoform X1 [K03515; EC 2.7.7.-]
* REV3L (116487285): DNA polymerase zeta catalytic subunit [K02350; EC 2.7.7.7]
* POLH (116487815): DNA polymerase eta [K03509; EC 2.7.7.7]
* POLI (116500583): DNA polymerase iota [K03510; EC 2.7.7.7]
* POLK (116500784): DNA polymerase kappa isoform X1 [K03511; EC 2.7.7.7]
* POLN (116488929): DNA polymerase nu [K16618; EC 2.7.7.7]
* RMI1 (116500440): recQ-mediated genome instability protein 1 [K10990]
* RMI2 (116495380): recQ-mediated genome instability protein 2 [K15365]
* TOP3A (116495514): DNA topoisomerase 3-alpha [K03165; EC 5.6.2.1]
* TOP3B (116496317): DNA topoisomerase 3-beta-1 [K03165; EC 5.6.2.1]
* BLM (116493751): Bloom syndrome protein [K10901; EC 5.6.2.4]
* RPA1 (116497246): replication protein A 70 kDa DNA-binding subunit isoform X1 [K07466]
* RPA2 (116498139): replication protein A 32 kDa subunit [K10739]
* RPA3 (116486009): replication protein A 14 kDa subunit [K10740]
* EME1 (116496682): crossover junction endonuclease EME1 [K10882; EC 3.1.22.-]
* EME2 (116495360): LOW QUALITY PROTEIN: probable crossover junction endonuclease EME2 [K10883]
* ERCC4 (116495398): DNA repair endonuclease XPF isoform X1 [K10848; EC 3.1.-.-]
* SLX4 (116495298): structure-specific endonuclease subunit SLX4 isoform X1 [K10484]

## Related pathways
* Mismatch repair; Homologous recombination
